RNA processing > RNA homeostasis > Exosome complex > associated co-factor activities > SUPERKILLER (SKI) regulation complex > associated EXO9 interaction GTPase (SKI7)
Solanum lycopersicum, MapMan bin assignment (MapMan store resource 539)

Identifier: 16.4.2.2.6.4
Parent bin: RNA processing > RNA homeostasis > Exosome complex > associated co-factor activities > SUPERKILLER (SKI) regulation complex

Genes assigned to this bin (2):
- Solyc12g036410
- Solyc03g119290
